MapMan bin: Lipid metabolism > glycerolipid biosynthesis > phosphatidate > mitochondrial lysophosphatidate biosynthesis
Species: Coffea canephora
Database: MapMan bin assignment (PLAZA 5.0)
Identifier: 5.2.1.3
Parent bin: Lipid metabolism > glycerolipid biosynthesis > phosphatidate
Child terms with annotated genes: Lipid metabolism > glycerolipid biosynthesis > phosphatidate > mitochondrial lysophosphatidate biosynthesis > glycerol-3-phosphate acyltransferase (GPAT1-3) (3)

Lipid metabolism > glycerolipid biosynthesis > phosphatidate > mitochondrial lysophosphatidate biosynthesis > glycerol-3-phosphate acyltransferase (GPAT1-3) (3):
Cc02_g35230, Cc05_g09490, Cc05_g09500
